2093856.3 (emmamglass/ProbioticsAndWomensHealth): Phenylalanine metabolism
Organism: Butyricimonas faecalis
10 reactions and 19 genes.
The model file names no subsystems; reactions are grouped by the subsystem or pathway that their identifiers have in BiGG, VMH, KEGG or MetaCyc, so a group may be only a fragment of its pathway.
The model names genes by KEGG entries, such as ngg:RG540_CH38170. These are probably homologs, not this organism's own genes.

reaction | equation | compartment | EC | gene rule | PMID
N-Benzoylglycine amidohydrolase | Hippurate + H2O ⇌ Benzoate + Glycine | cytosol | 3.5.1.32 | ngg:RG540_CH38170 or ngl:RG1141_PA11540 | -
trans-Cinnamate,NADH:oxygen oxidoreductase (2,3-hydroxylating) | (E)-Cinnamate + NADH + O2 + H+ → cis-3-(3-Carboxyethenyl)-3,5-cyclohexadiene-1,2-diol + NAD | cytosol | 1.14.12.19 | tro:trd_A0838 | -
3-phenylpropanoate,NADH:oxygen oxidoreductase (2,3-hydroxylating) | Phenylpropanoate + NADH + O2 + H+ → cis-3-(3-carboxyethyl)-3,5-cyclohexadiene-1,2-diol + NAD | cytosol | 1.14.12.19 | tro:trd_A0838 | -
Phenylalanine Transaminase | Phenylpyruvate + L-Glutamate ⇌ L-Phenylalanine + 2-Oxoglutarate | cytosol | 2.6.1.1, 2.6.1.5, 2.6.1.57 | buy:D8S85_08730 or psor:RSJ16_10950 or buy:D8S85_09290 or buy:D8S85_20375 or buy:D8S85_13340 or mdv:C5Q96_00430 | -
Caffeoyl-CoA O-methyltransferase | Caffeoyl-CoA + S-Adenosyl-L-methionine ⇌ Feruloyl-CoA + S-Adenosyl-homocysteine + H+ | cytosol | 2.1.1.104 | buy:D8S85_08760 | -
3-Hydroxyadipyl-Coa Dehydrogenase | (3S)-3-Hydroxyadipyl-CoA + NAD ⇌ 3-Oxoadipyl-CoA + NADH + H+ | cytosol | 1.1.1.157, 1.1.1.35 | buy:D8S85_10400 | -
Succinyl-CoA:acetyl-CoA C-acyltransferase | Acetyl-CoA + Succinyl-CoA ⇌ 3-Oxoadipyl-CoA + CoA | cytosol | 2.3.1.-, 2.3.1.16, 2.3.1.174 | - | -
2-phenylacetamide amidohydrolase | 2-Phenylacetamide + H2O + H+ ⇌ NH3 + PACT | cytosol | 3.5.1.4 | vei:Veis_0353 or lagg:B0E33_10030 or fbt:D770_25305 | -
Phenylacetate-Coa Ligase | CoA + PACT + ATP → AMP + Phenylacetyl-CoA + PPi + 2 H+ | cytosol | 6.2.1.30 | dov:DSCO28_35770 or dalk:DSCA_28400 or dba:Dbac_1405 or buy:D8S85_13740 | -
Phenylacetyl-Coa:Oxygen Oxidoreductase (1,2-Epoxidizing) | NADPH + O2 + H+ + Phenylacetyl-CoA → 2-(1,2-Epoxy-1,2-dihydrophenyl)acetyl-CoA + H2O + NADP | cytosol | 1.14.13.149 | anx:ACH33_08155 | -

Genes: dov:DSCO28_35770, dalk:DSCA_28400, dba:Dbac_1405, buy:D8S85_13740, ngg:RG540_CH38170, ngl:RG1141_PA11540, tro:trd_A0838, buy:D8S85_08730, psor:RSJ16_10950, buy:D8S85_09290, buy:D8S85_20375, buy:D8S85_13340, mdv:C5Q96_00430, buy:D8S85_08760, anx:ACH33_08155, buy:D8S85_10400, vei:Veis_0353, lagg:B0E33_10030, fbt:D770_25305